Cofactor biosyntheses

Organism: Coffea canephora
Source: Plant Reactome R-CCN-2867929

Inferred computationally, by protein orthology, from the curated rice pathway; names of forms and residue numbers follow that pathway's proteins.

Parent pathway: Metabolism and regulation
Sub-pathways:
- Ascorbate biosynthesis
- Biotin biosynthesis II
- Chlorophyll a biosynthesis I
- Chlorophyll a biosynthesis II
- Chlorophyll cycle
- Flavin biosynthesis
- Folate polyglutamylation I
- Folate polyglutamylation II
- Gamma-glutamyl cycle
- Glutathione biosynthesis
- Glutathione redox reactions I
- Glutathione redox reactions II
- Methylerythritol phosphate pathway
- NAD biosynthesis I (from aspartate)
- Pantothenate and coenzyme A biosynthesis III
- Pantothenate biosynthesis I
- Pantothenate biosynthesis II
- Pantothenate biosynthesis III
- Phylloquinone biosynthesis
- Pyridoxal 5'-phosphate biosynthesis
- Pyridoxal 5'-phosphate salvage pathway
- Pyridoxamine anabolism
- Tetrahydrofolate biosynthesis I
- Tetrahydrofolate biosynthesis II
- Tetrapyrrole biosynthesis I
- Thiamine biosynthesis
- Vitamin E biosynthesis

Participating genes (sub-pathways included) (99): GSCOC_T00001220001, GSCOC_T00001351001, GSCOC_T00003712001, GSCOC_T00005441001, GSCOC_T00006382001, GSCOC_T00007078001, GSCOC_T00007081001, GSCOC_T00008307001, GSCOC_T00010271001, GSCOC_T00010386001, GSCOC_T00010481001, GSCOC_T00011513001, GSCOC_T00013026001, GSCOC_T00013211001, GSCOC_T00013632001, GSCOC_T00014327001, GSCOC_T00014656001, GSCOC_T00014752001, GSCOC_T00014761001, GSCOC_T00014956001, GSCOC_T00015065001, GSCOC_T00015428001, GSCOC_T00015853001, GSCOC_T00016018001, GSCOC_T00016126001, GSCOC_T00016150001, GSCOC_T00016351001, GSCOC_T00016613001, GSCOC_T00017016001, GSCOC_T00017059001, GSCOC_T00017906001, GSCOC_T00017911001, GSCOC_T00018223001, GSCOC_T00018261001, GSCOC_T00018614001, GSCOC_T00019148001, GSCOC_T00019149001, GSCOC_T00019530001, GSCOC_T00020025001, GSCOC_T00020800001, GSCOC_T00020990001, GSCOC_T00021381001, GSCOC_T00021632001, GSCOC_T00022835001, GSCOC_T00023323001, GSCOC_T00023793001, GSCOC_T00024234001, GSCOC_T00024757001, GSCOC_T00024811001, GSCOC_T00024812001, GSCOC_T00025339001, GSCOC_T00025904001, GSCOC_T00026164001, GSCOC_T00026173001, GSCOC_T00026615001, GSCOC_T00027179001, GSCOC_T00027691001, GSCOC_T00027934001, GSCOC_T00027969001, GSCOC_T00028154001, GSCOC_T00028901001, GSCOC_T00029279001, GSCOC_T00029734001, GSCOC_T00029949001, GSCOC_T00029956001, GSCOC_T00030139001, GSCOC_T00030201001, GSCOC_T00030202001, GSCOC_T00030564001, GSCOC_T00031337001, GSCOC_T00031983001, GSCOC_T00032177001, GSCOC_T00032178001, GSCOC_T00032395001, GSCOC_T00032458001, GSCOC_T00032776001, GSCOC_T00032828001, GSCOC_T00033759001, GSCOC_T00034991001, GSCOC_T00035391001, GSCOC_T00035450001, GSCOC_T00035608001, GSCOC_T00035761001, GSCOC_T00035931001, GSCOC_T00035951001, GSCOC_T00036601001, GSCOC_T00037305001, GSCOC_T00038037001, GSCOC_T00038606001, GSCOC_T00039402001, GSCOC_T00039515001, GSCOC_T00040100001, GSCOC_T00040187001, GSCOC_T00040267001, GSCOC_T00040482001, GSCOC_T00040496001, GSCOC_T00040604001, GSCOC_T00040991001, GSCOC_T00041393001